Gut microbiome atlas model msp_0406: Ascorbate and aldarate metabolism
Organism: unclassified Veillonellaceae (metagenomic species pangenome msp_0406)
5 reactions.
The model file names no subsystems; reactions are grouped by the subsystem or pathway that their identifiers have in BiGG, VMH, KEGG or MetaCyc, so a group may be only a fragment of its pathway.

1. 5-Dehydro-4-deoxy-D-glucarate tartronate-semialdehyde-lyase, EC 4.1.2.20
   5-Dehydro-4-deoxy-D-glucarate <-> Pyruvate + Tartronate semialdehyde  (cytosol)

2. rxn02346, EC 4.1.2.20
   Pyruvate + Tartronate semialdehyde <-> 2-Dehydro-3-deoxy-D-glucarate  (cytosol)

3. D-Glucuronolactone:NAD+ oxidoreductase, EC 1.2.1.3
   2 H2O + NAD + Glucurone -> NADH + 3 H+ + D-Glucarate  (cytosol)

4. rxn07489, EC 3.1.3.-
   H2O + L-Galactose 1-phosphate -> Phosphate + H+ + L-Galactose  (cytosol)

5. L-ascorbate 6-phosphate lactonase, EC 3.1.1.-
   H2O + L-Ascorbate 6-phosphate -> 3-keto-L-gulonate-6-phosphate  (cytosol)